AGORA2 Methylobacterium radiotolerans JCM 2831: Fatty acid oxidation
Organism: Methylobacterium radiotolerans JCM 2831
9 reactions and 12 genes.
Reactions are grouped by the subsystem they have in other AGORA2 strains.

1. acetyl-CoA C-acyltransferase (butanoyl-CoA) (r), EC 2.3.1.16
   Acetyl-CoA + Butanoyl-CoA <=> 3-Oxohexanoyl-CoA + Coenzyme A  (cytoplasm)
   Genes: g.1428.peg.3025 or g.1428.peg.1507 or g.1428.peg.6305 or g.1428.peg.4 or g.1428.peg.4746 or g.1428.peg.3025 or g.1428.peg.1507 or g.1428.peg.4

2. acetyl-CoA C-acyltransferase (hexanoyl-CoA) (r), EC 2.3.1.16
   Acetyl-CoA + Hexanoyl-CoA (n-C6:0CoA) <=> 3-Oxooctanoyl-CoA + Coenzyme A  (cytoplasm)
   Genes: g.1428.peg.3025 or g.1428.peg.1507 or g.1428.peg.4 or g.1428.peg.6305

3. acetyl-CoA C-acyltransferase (octanoyl-CoA) (r), EC 2.3.1.16
   Acetyl-CoA + Octanoyl-CoA (n-C8:0CoA) <=> 3-Oxodecanoyl-CoA + Coenzyme A  (cytoplasm)
   Genes: g.1428.peg.4 or g.1428.peg.6305 or g.1428.peg.1507 or g.1428.peg.3025

4. acetyl-CoA C-acyltransferase (decanoyl-CoA) (r), EC 2.3.1.16
   Acetyl-CoA + Decanoyl-CoA (n-C10:0CoA) <=> 3-Oxododecanoyl-CoA + Coenzyme A  (cytoplasm)
   Genes: g.1428.peg.4 or g.1428.peg.6305 or g.1428.peg.1507 or g.1428.peg.3025

5. acetyl-CoA C-acyltransferase (dodecanoyl-CoA) (r), EC 2.3.1.16
   Acetyl-CoA + Dodecanoyl-CoA (n-C12:0CoA) <=> 3-Oxotetradecanoyl-CoA + Coenzyme A  (cytoplasm)
   Genes: g.1428.peg.6305 or g.1428.peg.4 or g.1428.peg.3025 or g.1428.peg.1507

6. acetyl-CoA C-acyltransferase (tetradecanoyl-CoA) (r), EC 2.3.1.16
   Acetyl-CoA + Tetradecanoyl-CoA (n-C14:0CoA) <=> 3-oxopalmitoyl-CoA(4-) + Coenzyme A  (cytoplasm)
   Genes: g.1428.peg.6305 or g.1428.peg.4 or g.1428.peg.1507 or g.1428.peg.3025

7. Acetyl Coenzyme A Carboxylase, EC 6.4.1.2
   Acetyl-CoA + ATP + Bicarbonate => ADP + proton + Malonyl-CoA + hydrogenphosphate  (cytoplasm)
   Genes: g.1428.peg.2777 or g.1428.peg.2777

8. Malonyl Coenzyme A-Acp Transacylase, EC 2.3.1.85
   acyl carrier protein + Malonyl-CoA <=> Coenzyme A + Malonyl-[acyl-carrier protein]  (cytoplasm)
   Genes: g.1428.peg.1699 or g.1428.peg.1232

9. Acetyl Coenzyme A Acp Transacylase, EC 2.3.1.38
   acyl carrier protein + Acetyl-CoA <=> Acetyl-ACP + Coenzyme A  (cytoplasm)
   Genes: (g.1428.peg.315 or g.1428.peg.3360) and (g.1428.peg.2690 or g.1428.peg.1121)